# BGIOSGA016873 targets (part 7 of 9)

Organism: Oryza sativa Indica Group
Source: PlantRegMap
Method: promoter scan with the factor's binding motif, no further support

Genes with the motif in their promoter, continued:
BGIOSGA000198, BGIOSGA027861, BGIOSGA037847, BGIOSGA008790, BGIOSGA029943, BGIOSGA024613, BGIOSGA026367, BGIOSGA033627, BGIOSGA010345, BGIOSGA032895, BGIOSGA005215, BGIOSGA014747, BGIOSGA014368, BGIOSGA029703, BGIOSGA037593, BGIOSGA017272, BGIOSGA003625, BGIOSGA024227, BGIOSGA012826, BGIOSGA014491, BGIOSGA040086, BGIOSGA023759, BGIOSGA008820, BGIOSGA036039, BGIOSGA006232,
BGIOSGA037527, BGIOSGA033055, BGIOSGA014250, BGIOSGA020893, BGIOSGA027315, BGIOSGA021159, BGIOSGA028510, BGIOSGA023016, BGIOSGA006993, BGIOSGA015471, BGIOSGA028702, BGIOSGA040214, BGIOSGA024512, BGIOSGA039441, BGIOSGA016112, BGIOSGA015739, BGIOSGA028194, BGIOSGA015116, BGIOSGA006177, BGIOSGA025353, BGIOSGA014136, BGIOSGA032425, BGIOSGA024127, BGIOSGA031881, BGIOSGA004230,
BGIOSGA040421, BGIOSGA034787, BGIOSGA010266, BGIOSGA020122, BGIOSGA017904, BGIOSGA035371, BGIOSGA010564, BGIOSGA005173, BGIOSGA013421, BGIOSGA002251, BGIOSGA029886, BGIOSGA023950, BGIOSGA035567, BGIOSGA023397, BGIOSGA039836, BGIOSGA024822, BGIOSGA017741, BGIOSGA034419, BGIOSGA036560, BGIOSGA038617, BGIOSGA037215, BGIOSGA038855, BGIOSGA035197, BGIOSGA022772, BGIOSGA024081,
BGIOSGA011982, BGIOSGA011588, BGIOSGA011929, BGIOSGA019111, BGIOSGA037637, BGIOSGA029584, BGIOSGA005702, BGIOSGA027699, BGIOSGA031605, BGIOSGA030734, BGIOSGA027605, BGIOSGA028373, BGIOSGA030865, BGIOSGA018807, BGIOSGA021590, BGIOSGA003341, BGIOSGA040711, BGIOSGA017092, BGIOSGA016814, BGIOSGA022542, BGIOSGA022079, BGIOSGA022433, BGIOSGA000200, BGIOSGA014542, BGIOSGA024413,
BGIOSGA024132, BGIOSGA004398, BGIOSGA034282, BGIOSGA030289, BGIOSGA014770, BGIOSGA037027, BGIOSGA020832, BGIOSGA008229, BGIOSGA025521, BGIOSGA002048, BGIOSGA013830, BGIOSGA011598, BGIOSGA039684, BGIOSGA036739, BGIOSGA017624, BGIOSGA016537, BGIOSGA019872, BGIOSGA019906, BGIOSGA006470, BGIOSGA018883, BGIOSGA006137, BGIOSGA031500, BGIOSGA008510, BGIOSGA030959, BGIOSGA027713,
BGIOSGA029031, BGIOSGA032405, BGIOSGA014529, BGIOSGA020855, BGIOSGA027920, BGIOSGA022365, BGIOSGA034142, BGIOSGA035919, BGIOSGA014129, BGIOSGA016322, BGIOSGA015018, BGIOSGA028331, BGIOSGA009462, BGIOSGA008189, BGIOSGA037238, BGIOSGA012239, BGIOSGA037790, BGIOSGA008288, BGIOSGA019947, BGIOSGA006075, BGIOSGA037310, BGIOSGA021002, BGIOSGA004404, BGIOSGA037725, BGIOSGA018890,
BGIOSGA025294, BGIOSGA012379, BGIOSGA009201, BGIOSGA029762, BGIOSGA036167, BGIOSGA018462, BGIOSGA029420, BGIOSGA025725, BGIOSGA013825, BGIOSGA030543, BGIOSGA027867, BGIOSGA032299, BGIOSGA028504, BGIOSGA003101, BGIOSGA006422, BGIOSGA037049, BGIOSGA033563, BGIOSGA023656, BGIOSGA029666, BGIOSGA001126, BGIOSGA017934, BGIOSGA021618, BGIOSGA014952, BGIOSGA023550, BGIOSGA012367,
BGIOSGA023975, BGIOSGA004291, BGIOSGA020115, BGIOSGA000294, BGIOSGA003272, BGIOSGA014939, BGIOSGA011067, BGIOSGA013045, BGIOSGA016235, BGIOSGA002362, BGIOSGA038989, BGIOSGA034952, BGIOSGA018740, BGIOSGA016388, BGIOSGA002900, BGIOSGA001785, BGIOSGA008706, BGIOSGA036730, BGIOSGA037135, BGIOSGA001819, BGIOSGA009383, BGIOSGA023738, BGIOSGA000852, BGIOSGA019201, BGIOSGA010147,
BGIOSGA023515, BGIOSGA023647, BGIOSGA007875, BGIOSGA002936, BGIOSGA020087, BGIOSGA014381, BGIOSGA017080, BGIOSGA001296, BGIOSGA020342, BGIOSGA034602, BGIOSGA019281, BGIOSGA021533, BGIOSGA029279, BGIOSGA008773, BGIOSGA004189, BGIOSGA006080, BGIOSGA026643, BGIOSGA000275, BGIOSGA019923, BGIOSGA014086, BGIOSGA033222, BGIOSGA011466, BGIOSGA006200, BGIOSGA029562, BGIOSGA017543,
BGIOSGA013310, BGIOSGA038985, BGIOSGA024588, BGIOSGA031562, BGIOSGA009809, BGIOSGA010327, BGIOSGA008539, BGIOSGA027857, BGIOSGA040523, BGIOSGA020347, BGIOSGA013524, BGIOSGA004695, BGIOSGA031524, BGIOSGA028343, BGIOSGA023267, BGIOSGA031804, BGIOSGA025401, BGIOSGA017613, BGIOSGA003198, BGIOSGA012555, BGIOSGA000372, BGIOSGA020386, BGIOSGA005179, BGIOSGA035743, BGIOSGA037450,
BGIOSGA034022, BGIOSGA026244, BGIOSGA031569, BGIOSGA004462, BGIOSGA033910, BGIOSGA035308, BGIOSGA007292, BGIOSGA018932, BGIOSGA036446, BGIOSGA006691, BGIOSGA016705, BGIOSGA032243, BGIOSGA008984, BGIOSGA024472, BGIOSGA002587, BGIOSGA018330, BGIOSGA031210, BGIOSGA021644, BGIOSGA014333, BGIOSGA006110, BGIOSGA013648, BGIOSGA001305, BGIOSGA011239, BGIOSGA008216, BGIOSGA019515,
BGIOSGA009763, BGIOSGA037382, BGIOSGA026941, BGIOSGA013180, BGIOSGA009716, BGIOSGA015432, BGIOSGA007080, BGIOSGA003988, BGIOSGA019216, BGIOSGA002530, BGIOSGA010485, BGIOSGA013106, BGIOSGA015795, BGIOSGA037029, BGIOSGA017594, BGIOSGA018227, BGIOSGA030366, BGIOSGA008953, BGIOSGA039891, BGIOSGA029258, BGIOSGA004933, BGIOSGA020403, BGIOSGA012791, BGIOSGA009416, BGIOSGA029412,
BGIOSGA005493, BGIOSGA000050, BGIOSGA039711, BGIOSGA004907, BGIOSGA032858, BGIOSGA005933, BGIOSGA025205, BGIOSGA003134, BGIOSGA015861, BGIOSGA013572, BGIOSGA038487, BGIOSGA005044, BGIOSGA002011, BGIOSGA009605, BGIOSGA026228, BGIOSGA005689, BGIOSGA007903, BGIOSGA009448, BGIOSGA019330, BGIOSGA015009, BGIOSGA003261, BGIOSGA003593, BGIOSGA013738, BGIOSGA005648, BGIOSGA033829,
BGIOSGA014754, BGIOSGA034786, BGIOSGA028831, BGIOSGA012868, BGIOSGA026444, BGIOSGA000877, BGIOSGA010409, BGIOSGA029346, BGIOSGA037421, BGIOSGA011567, BGIOSGA005844, BGIOSGA018962, BGIOSGA033833, BGIOSGA023863, BGIOSGA032185, BGIOSGA034231, BGIOSGA010935, BGIOSGA034295, BGIOSGA027302, BGIOSGA027688, BGIOSGA003437, BGIOSGA013002, BGIOSGA014358, BGIOSGA028945, BGIOSGA010037,
BGIOSGA028479, BGIOSGA030557, BGIOSGA029342, BGIOSGA003235, BGIOSGA025334, BGIOSGA005874, BGIOSGA016353, BGIOSGA004534, BGIOSGA002194, BGIOSGA002232, BGIOSGA010446, BGIOSGA009427, BGIOSGA029195, BGIOSGA017144, BGIOSGA001005, BGIOSGA026927, BGIOSGA009130, BGIOSGA016667, BGIOSGA024223, BGIOSGA026310, BGIOSGA031863, BGIOSGA005275, BGIOSGA001337, BGIOSGA008412, BGIOSGA030496,
BGIOSGA006694, BGIOSGA002994, BGIOSGA019401, BGIOSGA039842, BGIOSGA010394, BGIOSGA010411, BGIOSGA016411, BGIOSGA009884, BGIOSGA019263, BGIOSGA013893, BGIOSGA031549, BGIOSGA025589, BGIOSGA016806, BGIOSGA005640, BGIOSGA011829, BGIOSGA028708, BGIOSGA032246, BGIOSGA039432, BGIOSGA035105, BGIOSGA037315, BGIOSGA030547, BGIOSGA002215, BGIOSGA039372, BGIOSGA012676, BGIOSGA023280,
BGIOSGA026574, BGIOSGA026801, BGIOSGA033736, BGIOSGA003555, BGIOSGA035828, BGIOSGA005191, BGIOSGA035960, BGIOSGA031351, BGIOSGA003690, BGIOSGA034823, BGIOSGA013864, BGIOSGA014145, BGIOSGA029054, BGIOSGA036015, BGIOSGA006539, BGIOSGA027269, BGIOSGA001620, BGIOSGA030926, BGIOSGA015076, BGIOSGA000879, BGIOSGA005929, BGIOSGA004006, BGIOSGA018682, BGIOSGA001973, BGIOSGA033603,
BGIOSGA007835, BGIOSGA026842, BGIOSGA038170, BGIOSGA034644, BGIOSGA026717, BGIOSGA027037, BGIOSGA010672, BGIOSGA020330, BGIOSGA033340, BGIOSGA020210, BGIOSGA038576, BGIOSGA001964, BGIOSGA007216, BGIOSGA034315, BGIOSGA003478, BGIOSGA028008, BGIOSGA000567, BGIOSGA021965, BGIOSGA010858, BGIOSGA015068, BGIOSGA011803, BGIOSGA012325, BGIOSGA034232, BGIOSGA013628, BGIOSGA039245,
BGIOSGA031539, BGIOSGA036081, BGIOSGA023627, BGIOSGA013268, BGIOSGA012261, BGIOSGA027343, BGIOSGA029135, BGIOSGA037787, BGIOSGA032973, BGIOSGA033979, BGIOSGA020323, BGIOSGA027717, BGIOSGA002498, BGIOSGA030768, BGIOSGA014555, BGIOSGA011559, BGIOSGA005435, BGIOSGA025986, BGIOSGA025470, BGIOSGA019254, BGIOSGA020549, BGIOSGA031406, BGIOSGA003375, BGIOSGA020421, BGIOSGA012074,
BGIOSGA022109, BGIOSGA009534, BGIOSGA022560, BGIOSGA014883, BGIOSGA025053, BGIOSGA017910, BGIOSGA020533, BGIOSGA020920, BGIOSGA013895, BGIOSGA007515, BGIOSGA038755, BGIOSGA030664, BGIOSGA021708, BGIOSGA038263, BGIOSGA023972, BGIOSGA005962, BGIOSGA034810, BGIOSGA024696, BGIOSGA006273, BGIOSGA028274, BGIOSGA014856, BGIOSGA036800, BGIOSGA018770, BGIOSGA002575, BGIOSGA029046,
BGIOSGA019358, BGIOSGA019259, BGIOSGA033616, BGIOSGA016492, BGIOSGA027873, BGIOSGA035447, BGIOSGA016885, BGIOSGA034762, BGIOSGA012812, BGIOSGA033707, BGIOSGA035974, BGIOSGA019922, BGIOSGA001910, BGIOSGA012673, BGIOSGA025272, BGIOSGA014538, BGIOSGA023562, BGIOSGA023525, BGIOSGA008010, BGIOSGA005781, BGIOSGA011347, BGIOSGA027860, BGIOSGA022247, BGIOSGA021017, BGIOSGA004883,
BGIOSGA023655, BGIOSGA009701, BGIOSGA023128, BGIOSGA010097, BGIOSGA019246, BGIOSGA034944, BGIOSGA016803, BGIOSGA016327, BGIOSGA025281, BGIOSGA015480, BGIOSGA012994, BGIOSGA036912, BGIOSGA019222, BGIOSGA013159, BGIOSGA012695, BGIOSGA007221, BGIOSGA021265, BGIOSGA024085, BGIOSGA038560, BGIOSGA023871, BGIOSGA025587, BGIOSGA005042, BGIOSGA000273, BGIOSGA006709, BGIOSGA009767,
BGIOSGA028979, BGIOSGA005118, BGIOSGA016392, BGIOSGA030634, BGIOSGA008430, BGIOSGA002714, BGIOSGA027947, BGIOSGA000093, BGIOSGA037906, BGIOSGA000595, BGIOSGA021711, BGIOSGA021958, BGIOSGA036905, BGIOSGA020315, BGIOSGA035121, BGIOSGA037454, BGIOSGA018095, BGIOSGA022068, BGIOSGA024781, BGIOSGA024350, BGIOSGA002948, BGIOSGA027136, BGIOSGA013743, BGIOSGA005240, BGIOSGA010171,
BGIOSGA027182, BGIOSGA020206, BGIOSGA027520, BGIOSGA034383, BGIOSGA000655, BGIOSGA007751, BGIOSGA012711, BGIOSGA018487, BGIOSGA001150, BGIOSGA031331, BGIOSGA007222, BGIOSGA030308, BGIOSGA033185, BGIOSGA000874, BGIOSGA032819, BGIOSGA034016, BGIOSGA018233, BGIOSGA029500, BGIOSGA018096, BGIOSGA034417, BGIOSGA009014, BGIOSGA034006, BGIOSGA008612, BGIOSGA023198, BGIOSGA035651,
BGIOSGA014719, BGIOSGA030718, BGIOSGA030438, BGIOSGA032557, BGIOSGA008798, BGIOSGA037530, BGIOSGA009925, BGIOSGA019996, BGIOSGA031132, BGIOSGA014137, BGIOSGA036814, BGIOSGA016360, BGIOSGA003528, BGIOSGA025511, BGIOSGA017638, BGIOSGA010877, BGIOSGA024522, BGIOSGA033014, BGIOSGA004288, BGIOSGA038058, BGIOSGA024029, BGIOSGA010254, BGIOSGA025074, BGIOSGA021717, BGIOSGA011746,
BGIOSGA014199, BGIOSGA002608, BGIOSGA017779, BGIOSGA003985, BGIOSGA007326, BGIOSGA022196, BGIOSGA022936, BGIOSGA023364, BGIOSGA022084, BGIOSGA005636, BGIOSGA005464, BGIOSGA009141, BGIOSGA016613, BGIOSGA015678, BGIOSGA002333, BGIOSGA023862, BGIOSGA016761, BGIOSGA024411, BGIOSGA003197, BGIOSGA034948, BGIOSGA011413, BGIOSGA019977, BGIOSGA017942, BGIOSGA018047, BGIOSGA036136,
BGIOSGA027649, BGIOSGA010419, BGIOSGA038010, BGIOSGA003932, BGIOSGA013337, BGIOSGA033291, BGIOSGA018031, BGIOSGA008372, BGIOSGA023131, BGIOSGA005581, BGIOSGA019369, BGIOSGA019370, BGIOSGA006631, BGIOSGA034412, BGIOSGA016738, BGIOSGA000628, BGIOSGA036449, BGIOSGA026579, BGIOSGA011893, BGIOSGA029934, BGIOSGA028442, BGIOSGA001954, BGIOSGA035833, BGIOSGA026447, BGIOSGA022001,
BGIOSGA032152, BGIOSGA008587, BGIOSGA017418, BGIOSGA009252, BGIOSGA034673, BGIOSGA000765, BGIOSGA030835, BGIOSGA025485, BGIOSGA019684, BGIOSGA019988, BGIOSGA025701, BGIOSGA006111, BGIOSGA030888, BGIOSGA005984, BGIOSGA009342, BGIOSGA030520, BGIOSGA029714, BGIOSGA009207, BGIOSGA012570, BGIOSGA006082, BGIOSGA027484, BGIOSGA029868, BGIOSGA013549, BGIOSGA037282, BGIOSGA036354,
BGIOSGA027972, BGIOSGA002361, BGIOSGA009193, BGIOSGA001793, BGIOSGA017784, BGIOSGA016592, BGIOSGA028210, BGIOSGA035403, BGIOSGA006658, BGIOSGA022366, BGIOSGA029074, BGIOSGA036574, BGIOSGA015082, BGIOSGA010894, BGIOSGA018544, BGIOSGA029658, BGIOSGA002658, BGIOSGA027742, BGIOSGA004433, BGIOSGA006571, BGIOSGA013340, BGIOSGA011624, BGIOSGA029250, BGIOSGA023896, BGIOSGA008781,
BGIOSGA003337, BGIOSGA009974, BGIOSGA009423, BGIOSGA034360, BGIOSGA023905, BGIOSGA001787, BGIOSGA027185, BGIOSGA023447, BGIOSGA001801, BGIOSGA029317, BGIOSGA010745, BGIOSGA004324, BGIOSGA018813, BGIOSGA001898, BGIOSGA017649, BGIOSGA015469, BGIOSGA002021, BGIOSGA010775, BGIOSGA031473, BGIOSGA005758, BGIOSGA032539, BGIOSGA012774, BGIOSGA023540, BGIOSGA021983, BGIOSGA029136,
BGIOSGA004898, BGIOSGA013559, BGIOSGA026623, BGIOSGA035758, BGIOSGA008129, BGIOSGA028330, BGIOSGA013246, BGIOSGA029995, BGIOSGA032657, BGIOSGA029197, BGIOSGA013790, BGIOSGA029582, BGIOSGA015455, BGIOSGA017299, BGIOSGA030250, BGIOSGA037809, BGIOSGA016088, BGIOSGA009480, BGIOSGA016642, BGIOSGA002917, BGIOSGA028223, BGIOSGA009754, BGIOSGA021562, BGIOSGA001789, BGIOSGA037014,
BGIOSGA011726, BGIOSGA004619, BGIOSGA017247, BGIOSGA017916, BGIOSGA035179, BGIOSGA029749, BGIOSGA024691, BGIOSGA009450, BGIOSGA037690, BGIOSGA007950, BGIOSGA003133, BGIOSGA026586, BGIOSGA031816, BGIOSGA022227, BGIOSGA039674, BGIOSGA008390, BGIOSGA020741, BGIOSGA019337, BGIOSGA036569, BGIOSGA010476, BGIOSGA006235, BGIOSGA006582, BGIOSGA036359, BGIOSGA034445, BGIOSGA025273,
BGIOSGA027287, BGIOSGA011289, BGIOSGA007371, BGIOSGA017067, BGIOSGA007885, BGIOSGA025571, BGIOSGA021771, BGIOSGA020371, BGIOSGA033688, BGIOSGA006127, BGIOSGA023830, BGIOSGA033449, BGIOSGA006833, BGIOSGA005075, BGIOSGA008938, BGIOSGA016443, BGIOSGA036906, BGIOSGA022137, BGIOSGA008290, BGIOSGA030433, BGIOSGA002073, BGIOSGA009942, BGIOSGA030177, BGIOSGA028439, BGIOSGA020770,
BGIOSGA018674, BGIOSGA024816, BGIOSGA012922, BGIOSGA037068, BGIOSGA016662, BGIOSGA028316, BGIOSGA005930, BGIOSGA018044, BGIOSGA002915, BGIOSGA000760, BGIOSGA014549, BGIOSGA011905, BGIOSGA035004, BGIOSGA027672, BGIOSGA036758, BGIOSGA020159, BGIOSGA038713, BGIOSGA004380, BGIOSGA035520, BGIOSGA018061, BGIOSGA021037, BGIOSGA012493, BGIOSGA011146, BGIOSGA008431, BGIOSGA019683,
BGIOSGA035208, BGIOSGA037623, BGIOSGA018051, BGIOSGA023235, BGIOSGA005959, BGIOSGA014479, BGIOSGA012898, BGIOSGA001260, BGIOSGA021690, BGIOSGA037581, BGIOSGA034002, BGIOSGA018013, BGIOSGA000527, BGIOSGA026933, BGIOSGA023534, BGIOSGA033825, BGIOSGA026267, BGIOSGA021113, BGIOSGA001856, BGIOSGA031269, BGIOSGA020526, BGIOSGA029310, BGIOSGA008800, BGIOSGA007722, BGIOSGA021636,
BGIOSGA002221, BGIOSGA001909, BGIOSGA029700, BGIOSGA018945, BGIOSGA031153, BGIOSGA029524, BGIOSGA002147, BGIOSGA009294, BGIOSGA024713, BGIOSGA020615, BGIOSGA002945, BGIOSGA026648, BGIOSGA037639, BGIOSGA018568, BGIOSGA033359, BGIOSGA012242, BGIOSGA013615, BGIOSGA010731, BGIOSGA031003, BGIOSGA007986, BGIOSGA023211, BGIOSGA034699, BGIOSGA035270, BGIOSGA003811, BGIOSGA006363,
BGIOSGA035414, BGIOSGA002071, BGIOSGA006744, BGIOSGA002802, BGIOSGA024373, BGIOSGA018068, BGIOSGA001893, BGIOSGA005102, BGIOSGA015015, BGIOSGA011815, BGIOSGA027148, BGIOSGA039901, BGIOSGA005522, BGIOSGA027541, BGIOSGA022721, BGIOSGA007601, BGIOSGA033308, BGIOSGA007442, BGIOSGA028011, BGIOSGA038652, BGIOSGA015301, BGIOSGA017400, BGIOSGA034576, BGIOSGA029672, BGIOSGA008214,
BGIOSGA037034, BGIOSGA013613, BGIOSGA025024, BGIOSGA001210, BGIOSGA008414, BGIOSGA027488, BGIOSGA003121, BGIOSGA021557, BGIOSGA000679, BGIOSGA027490, BGIOSGA009242, BGIOSGA033215, BGIOSGA035748, BGIOSGA037752, BGIOSGA025708, BGIOSGA002039, BGIOSGA017925, BGIOSGA038095, BGIOSGA000572, BGIOSGA026712, BGIOSGA030628, BGIOSGA025200, BGIOSGA017079, BGIOSGA038723, BGIOSGA013789,
BGIOSGA000706, BGIOSGA019796, BGIOSGA012731, BGIOSGA036313, BGIOSGA004086, BGIOSGA003969, BGIOSGA040164, BGIOSGA034708, BGIOSGA011087, BGIOSGA009021, BGIOSGA000549, BGIOSGA009629, BGIOSGA005058, BGIOSGA015046, BGIOSGA015349, BGIOSGA017314, BGIOSGA028838, BGIOSGA017750, BGIOSGA029345, BGIOSGA019701, BGIOSGA039541, BGIOSGA001245, BGIOSGA034830, BGIOSGA033400, BGIOSGA010301,
BGIOSGA025069, BGIOSGA028480, BGIOSGA040550, BGIOSGA014031, BGIOSGA025396, BGIOSGA000580, BGIOSGA031386, BGIOSGA014118, BGIOSGA017578, BGIOSGA029479, BGIOSGA012257, BGIOSGA028485, BGIOSGA007567, BGIOSGA033896, BGIOSGA012370, BGIOSGA036095, BGIOSGA012548, BGIOSGA013840, BGIOSGA018749, BGIOSGA032830, BGIOSGA001228, BGIOSGA025207, BGIOSGA005907, BGIOSGA029419, BGIOSGA016574,
BGIOSGA029754, BGIOSGA027540, BGIOSGA016536, BGIOSGA018332, BGIOSGA034562, BGIOSGA026667, BGIOSGA031282, BGIOSGA004116, BGIOSGA036426, BGIOSGA035484, BGIOSGA022281, BGIOSGA038907, BGIOSGA006940, BGIOSGA019567, BGIOSGA011348, BGIOSGA011705, BGIOSGA013876, BGIOSGA004428, BGIOSGA026430, BGIOSGA025517, BGIOSGA003810, BGIOSGA037447, BGIOSGA029361, BGIOSGA016658, BGIOSGA025744,
BGIOSGA006375, BGIOSGA037249, BGIOSGA021639, BGIOSGA024996, BGIOSGA014415, BGIOSGA009351, BGIOSGA035679, BGIOSGA021051, BGIOSGA015938, BGIOSGA029350, BGIOSGA018747, BGIOSGA030913, BGIOSGA013869, BGIOSGA006646, BGIOSGA017383, BGIOSGA030785, BGIOSGA021680, BGIOSGA000719, BGIOSGA013466, BGIOSGA014625, BGIOSGA013288, BGIOSGA031612, BGIOSGA001061, BGIOSGA013430, BGIOSGA008490,
BGIOSGA004559, BGIOSGA020298, BGIOSGA026104, BGIOSGA023966, BGIOSGA003986, BGIOSGA002101, BGIOSGA033805, BGIOSGA021831, BGIOSGA012803, BGIOSGA013780, BGIOSGA010694, BGIOSGA020019, BGIOSGA026838, BGIOSGA023202, BGIOSGA032317, BGIOSGA006861, BGIOSGA011234, BGIOSGA030042, BGIOSGA002919, BGIOSGA022266, BGIOSGA010747, BGIOSGA029590, BGIOSGA014093, BGIOSGA018314, BGIOSGA029193,
BGIOSGA024423, BGIOSGA032824, BGIOSGA000506, BGIOSGA010854, BGIOSGA003323, BGIOSGA038321, BGIOSGA037606, BGIOSGA007558, BGIOSGA030453, BGIOSGA023497, BGIOSGA030652, BGIOSGA018981, BGIOSGA028189, BGIOSGA021521, BGIOSGA027258, BGIOSGA023109, BGIOSGA023978, BGIOSGA037374, BGIOSGA011725, BGIOSGA014664, BGIOSGA018835, BGIOSGA032833, BGIOSGA019752, BGIOSGA015602, BGIOSGA024005,
BGIOSGA038329, BGIOSGA012719, BGIOSGA024986, BGIOSGA024671, BGIOSGA002023, BGIOSGA008111, BGIOSGA040588, BGIOSGA018822, BGIOSGA003291, BGIOSGA036123, BGIOSGA012755, BGIOSGA005105, BGIOSGA002256, BGIOSGA016867, BGIOSGA001330, BGIOSGA009895, BGIOSGA016284, BGIOSGA007310, BGIOSGA008987, BGIOSGA000110, BGIOSGA024955, BGIOSGA036377, BGIOSGA014222, BGIOSGA035426, BGIOSGA006390,
BGIOSGA002964, BGIOSGA020355, BGIOSGA007540, BGIOSGA020325, BGIOSGA035885, BGIOSGA005114, BGIOSGA024004, BGIOSGA000319, BGIOSGA007035, BGIOSGA031731, BGIOSGA035965, BGIOSGA026034, BGIOSGA030086, BGIOSGA012067, BGIOSGA008911, BGIOSGA025108, BGIOSGA021106, BGIOSGA034590, BGIOSGA020701, BGIOSGA006182, BGIOSGA021480, BGIOSGA035832, BGIOSGA040412, BGIOSGA007695, BGIOSGA013370,
BGIOSGA039707, BGIOSGA036420, BGIOSGA017189, BGIOSGA009577, BGIOSGA035400, BGIOSGA023783, BGIOSGA015520, BGIOSGA018599, BGIOSGA020014, BGIOSGA006028, BGIOSGA035989, BGIOSGA000204, BGIOSGA023422, BGIOSGA021531, BGIOSGA010706, BGIOSGA022297, BGIOSGA026847, BGIOSGA010645, BGIOSGA027494, BGIOSGA023219, BGIOSGA017051, BGIOSGA034835, BGIOSGA014585, BGIOSGA012160, BGIOSGA037053,
BGIOSGA003678, BGIOSGA009828, BGIOSGA022272, BGIOSGA005476, BGIOSGA021807, BGIOSGA023825, BGIOSGA017890, BGIOSGA029127, BGIOSGA035481, BGIOSGA001537, BGIOSGA003110, BGIOSGA016423, BGIOSGA030035, BGIOSGA009275, BGIOSGA006884, BGIOSGA016436, BGIOSGA011430, BGIOSGA015550, BGIOSGA025624, BGIOSGA019529, BGIOSGA017016, BGIOSGA019364, BGIOSGA036572, BGIOSGA003064, BGIOSGA009636,
BGIOSGA036369, BGIOSGA026653, BGIOSGA037453, BGIOSGA031337, BGIOSGA016175, BGIOSGA002549, BGIOSGA035425, BGIOSGA007453, BGIOSGA037962, BGIOSGA024186, BGIOSGA019117, BGIOSGA009643, BGIOSGA011839, BGIOSGA012682, BGIOSGA004222, BGIOSGA029869, BGIOSGA026013, BGIOSGA010980, BGIOSGA033089, BGIOSGA008668, BGIOSGA031166, BGIOSGA019621, BGIOSGA026282, BGIOSGA009237, BGIOSGA034438,
BGIOSGA013645, BGIOSGA016418, BGIOSGA022537, BGIOSGA019054, BGIOSGA030780, BGIOSGA033074, BGIOSGA020410, BGIOSGA031534, BGIOSGA010738, BGIOSGA037442, BGIOSGA038921, BGIOSGA001406, BGIOSGA017963, BGIOSGA033017, BGIOSGA026967, BGIOSGA010519, BGIOSGA018000, BGIOSGA036415, BGIOSGA015724, BGIOSGA006982, BGIOSGA020771, BGIOSGA026221, BGIOSGA028738, BGIOSGA018033, BGIOSGA037512,
BGIOSGA031873, BGIOSGA015043, BGIOSGA005735, BGIOSGA026097, BGIOSGA034429, BGIOSGA005912, BGIOSGA001419, BGIOSGA001871, BGIOSGA005119, BGIOSGA014103, BGIOSGA029210, BGIOSGA010804, BGIOSGA013969, BGIOSGA035657, BGIOSGA007296, BGIOSGA016384, BGIOSGA012641, BGIOSGA021383, BGIOSGA012346, BGIOSGA012933, BGIOSGA033360, BGIOSGA035452, BGIOSGA002262, BGIOSGA025426, BGIOSGA022664,
BGIOSGA002289, BGIOSGA004166, BGIOSGA039531, BGIOSGA011085, BGIOSGA026500, BGIOSGA025041, BGIOSGA014094, BGIOSGA029490, BGIOSGA014298, BGIOSGA040197, BGIOSGA009194, BGIOSGA003355, BGIOSGA016159, BGIOSGA031996, BGIOSGA011219, BGIOSGA005108, BGIOSGA005915, BGIOSGA004523, BGIOSGA038193, BGIOSGA007098, BGIOSGA020583, BGIOSGA020312, BGIOSGA027357, BGIOSGA032196, BGIOSGA020469,
BGIOSGA029699, BGIOSGA036052, BGIOSGA008471, BGIOSGA029169, BGIOSGA019725, BGIOSGA003222, BGIOSGA027864, BGIOSGA006322, BGIOSGA006680, BGIOSGA018331, BGIOSGA035410, BGIOSGA025209, BGIOSGA038137, BGIOSGA019797, BGIOSGA024484, BGIOSGA018461, BGIOSGA034702, BGIOSGA001054, BGIOSGA021434, BGIOSGA014012, BGIOSGA019823, BGIOSGA005092, BGIOSGA032074, BGIOSGA020540, BGIOSGA015989,
BGIOSGA022952, BGIOSGA018071, BGIOSGA026102, BGIOSGA016995, BGIOSGA007579, BGIOSGA030649, BGIOSGA023824, BGIOSGA007057, BGIOSGA031761, BGIOSGA023383, BGIOSGA015806, BGIOSGA017887, BGIOSGA006314, BGIOSGA023006, BGIOSGA016506, BGIOSGA020817, BGIOSGA028006, BGIOSGA030710, BGIOSGA008262, BGIOSGA017845, BGIOSGA017570, BGIOSGA026274, BGIOSGA000861, BGIOSGA002044, BGIOSGA029165,
BGIOSGA024035, BGIOSGA035351, BGIOSGA024020, BGIOSGA013194, BGIOSGA030721, BGIOSGA034670, BGIOSGA036961, BGIOSGA013200, BGIOSGA032141, BGIOSGA017496, BGIOSGA009526, BGIOSGA009061, BGIOSGA031910, BGIOSGA007549, BGIOSGA008520, BGIOSGA032165, BGIOSGA033579, BGIOSGA007169, BGIOSGA016596, BGIOSGA007846, BGIOSGA004181, BGIOSGA008388, BGIOSGA022466, BGIOSGA019190, BGIOSGA007880,
BGIOSGA004561, BGIOSGA024316, BGIOSGA011651, BGIOSGA010698, BGIOSGA016453, BGIOSGA022228, BGIOSGA021077, BGIOSGA017333, BGIOSGA031733, BGIOSGA004083, BGIOSGA023366, BGIOSGA000602, BGIOSGA026195, BGIOSGA001396, BGIOSGA017328, BGIOSGA005816, BGIOSGA031780, BGIOSGA004062, BGIOSGA017473, BGIOSGA030747, BGIOSGA026163, BGIOSGA021719, BGIOSGA035389, BGIOSGA034512, BGIOSGA018173,
BGIOSGA012751, BGIOSGA022665, BGIOSGA016283, BGIOSGA032428, BGIOSGA011326, BGIOSGA031342, BGIOSGA013372, BGIOSGA004665, BGIOSGA012931, BGIOSGA036999, BGIOSGA040556, BGIOSGA016432, BGIOSGA024807, BGIOSGA030559, BGIOSGA002810, BGIOSGA028917, BGIOSGA015926, BGIOSGA037931, BGIOSGA039554, BGIOSGA037279, BGIOSGA014837, BGIOSGA026019, BGIOSGA037888, BGIOSGA020412, BGIOSGA005040,
BGIOSGA031545, BGIOSGA017659, BGIOSGA026556, BGIOSGA023772, BGIOSGA039445, BGIOSGA040029, BGIOSGA017332, BGIOSGA035051, BGIOSGA027636, BGIOSGA030975, BGIOSGA000708, BGIOSGA023154, BGIOSGA015035, BGIOSGA011233, BGIOSGA000334, BGIOSGA017897, BGIOSGA017973, BGIOSGA039637, BGIOSGA006345, BGIOSGA017337, BGIOSGA039305, BGIOSGA036630, BGIOSGA003063, BGIOSGA036072, BGIOSGA021534,
BGIOSGA026317, BGIOSGA033713, BGIOSGA001281, BGIOSGA013281, BGIOSGA034045, BGIOSGA005273, BGIOSGA019221, BGIOSGA017348, BGIOSGA020476, BGIOSGA000339, BGIOSGA012589, BGIOSGA014252, BGIOSGA030012, BGIOSGA030881, BGIOSGA014113, BGIOSGA005987, BGIOSGA033414, BGIOSGA039266, BGIOSGA034470, BGIOSGA003990, BGIOSGA012657, BGIOSGA024943, BGIOSGA037738, BGIOSGA014568, BGIOSGA040282,
BGIOSGA017544, BGIOSGA004237, BGIOSGA036378, BGIOSGA019626, BGIOSGA021178, BGIOSGA000402, BGIOSGA040107, BGIOSGA028175, BGIOSGA001323, BGIOSGA007616, BGIOSGA016576, BGIOSGA022405, BGIOSGA014371, BGIOSGA017824, BGIOSGA023286, BGIOSGA034414, BGIOSGA018435, BGIOSGA009786, BGIOSGA037536, BGIOSGA007767, BGIOSGA022056, BGIOSGA026347, BGIOSGA021433, BGIOSGA038146, BGIOSGA038261,
BGIOSGA006087, BGIOSGA002806, BGIOSGA033853, BGIOSGA024809, BGIOSGA004421, BGIOSGA006272, BGIOSGA035127, BGIOSGA020815, BGIOSGA001044, BGIOSGA028186, BGIOSGA037955, BGIOSGA014214, BGIOSGA029884, BGIOSGA031579, BGIOSGA000691, BGIOSGA034265, BGIOSGA020134, BGIOSGA026746, BGIOSGA001097, BGIOSGA023407, BGIOSGA007561, BGIOSGA008852, BGIOSGA033759, BGIOSGA014960, BGIOSGA013792,
BGIOSGA033251, BGIOSGA038000, BGIOSGA032597, BGIOSGA033452, BGIOSGA015624, BGIOSGA025856, BGIOSGA005560, BGIOSGA038243, BGIOSGA036448, BGIOSGA000583, BGIOSGA014001, BGIOSGA003618, BGIOSGA034704, BGIOSGA037484, BGIOSGA013198, BGIOSGA018152, BGIOSGA010272, BGIOSGA001881, BGIOSGA005863, BGIOSGA025957, BGIOSGA012806, BGIOSGA006455, BGIOSGA013599, BGIOSGA028360, BGIOSGA029694,
BGIOSGA000604, BGIOSGA011978, BGIOSGA008526, BGIOSGA031398, BGIOSGA036054, BGIOSGA027959, BGIOSGA021896, BGIOSGA025639, BGIOSGA018008, BGIOSGA021784, BGIOSGA017864, BGIOSGA002855, BGIOSGA014822, BGIOSGA027197, BGIOSGA019975, BGIOSGA027323, BGIOSGA020043, BGIOSGA031679, BGIOSGA036108, BGIOSGA007705, BGIOSGA013972, BGIOSGA005415, BGIOSGA012306, BGIOSGA025496, BGIOSGA005023,
BGIOSGA024763, BGIOSGA029175, BGIOSGA004835, BGIOSGA015556, BGIOSGA036270, BGIOSGA032981, BGIOSGA036324, BGIOSGA029872, BGIOSGA017391, BGIOSGA010375, BGIOSGA010467, BGIOSGA032932, BGIOSGA033703, BGIOSGA016936, BGIOSGA021577, BGIOSGA017612, BGIOSGA008548, BGIOSGA028729, BGIOSGA025224, BGIOSGA020799, BGIOSGA004685, BGIOSGA032730, BGIOSGA012660, BGIOSGA020239, BGIOSGA020038,
BGIOSGA037429, BGIOSGA014526, BGIOSGA032315, BGIOSGA005249, BGIOSGA002797, BGIOSGA006908, BGIOSGA036783, BGIOSGA003687, BGIOSGA016399, BGIOSGA007377, BGIOSGA006262, BGIOSGA034250, BGIOSGA007925, BGIOSGA027978, BGIOSGA037874, BGIOSGA028661, BGIOSGA012412, BGIOSGA031766, BGIOSGA012214, BGIOSGA007756, BGIOSGA008994, BGIOSGA038318, BGIOSGA003139, BGIOSGA026235, BGIOSGA002372,
BGIOSGA009639, BGIOSGA038876, BGIOSGA017370, BGIOSGA020892, BGIOSGA038657, BGIOSGA009217, BGIOSGA017665, BGIOSGA012572, BGIOSGA014978, BGIOSGA010632, BGIOSGA017302, BGIOSGA032683, BGIOSGA020989, BGIOSGA004184, BGIOSGA026615, BGIOSGA030936, BGIOSGA019290, BGIOSGA033705, BGIOSGA021772, BGIOSGA023090, BGIOSGA010290, BGIOSGA000867, BGIOSGA027917, BGIOSGA000596, BGIOSGA018799,
BGIOSGA003676, BGIOSGA017138, BGIOSGA003202, BGIOSGA020729, BGIOSGA002712, BGIOSGA010340, BGIOSGA031700, BGIOSGA015796, BGIOSGA001714, BGIOSGA012436, BGIOSGA009076, BGIOSGA003765, BGIOSGA038491, BGIOSGA037036, BGIOSGA003791, BGIOSGA030837, BGIOSGA004895, BGIOSGA019894, BGIOSGA034413, BGIOSGA036247, BGIOSGA026925, BGIOSGA033467, BGIOSGA033750, BGIOSGA004298, BGIOSGA031592,
BGIOSGA036878, BGIOSGA006874, BGIOSGA019614, BGIOSGA030362, BGIOSGA026859, BGIOSGA017846, BGIOSGA019745, BGIOSGA022883, BGIOSGA006746, BGIOSGA009591, BGIOSGA006348, BGIOSGA022161, BGIOSGA025093, BGIOSGA034459, BGIOSGA026764, BGIOSGA018311, BGIOSGA031241, BGIOSGA000423, BGIOSGA021527, BGIOSGA011391, BGIOSGA009185, BGIOSGA023921, BGIOSGA001818, BGIOSGA025671, BGIOSGA011327,
BGIOSGA013253, BGIOSGA022410, BGIOSGA032289, BGIOSGA009501, BGIOSGA019187, BGIOSGA035683, BGIOSGA018863, BGIOSGA019809, BGIOSGA031887, BGIOSGA013717, BGIOSGA002906, BGIOSGA016767, BGIOSGA012197, BGIOSGA018703, BGIOSGA037681, BGIOSGA032969, BGIOSGA027774, BGIOSGA002801, BGIOSGA032927, BGIOSGA021811, BGIOSGA023042, BGIOSGA001436, BGIOSGA038222, BGIOSGA018292, BGIOSGA012077,
BGIOSGA004550, BGIOSGA010716, BGIOSGA006543, BGIOSGA028222, BGIOSGA016996, BGIOSGA019648, BGIOSGA037678, BGIOSGA017230, BGIOSGA022702, BGIOSGA025653, BGIOSGA029390, BGIOSGA021024, BGIOSGA014211, BGIOSGA009857, BGIOSGA011262, BGIOSGA034838, BGIOSGA012996, BGIOSGA012663, BGIOSGA025164, BGIOSGA004873, BGIOSGA037373, BGIOSGA013643, BGIOSGA036993, BGIOSGA014312, BGIOSGA014428,
BGIOSGA024863, BGIOSGA024193, BGIOSGA000441, BGIOSGA025677, BGIOSGA026544, BGIOSGA036487, BGIOSGA020384, BGIOSGA030646, BGIOSGA021103, BGIOSGA007480, BGIOSGA027851, BGIOSGA020650, BGIOSGA002881, BGIOSGA008418, BGIOSGA006873, BGIOSGA026609, BGIOSGA018554, BGIOSGA031779, BGIOSGA037770, BGIOSGA018278, BGIOSGA013018, BGIOSGA030831, BGIOSGA023652, BGIOSGA033847, BGIOSGA032961,
BGIOSGA005884, BGIOSGA024406, BGIOSGA021852, BGIOSGA024994, BGIOSGA036319, BGIOSGA026246, BGIOSGA004168, BGIOSGA007134, BGIOSGA028994, BGIOSGA037491, BGIOSGA000223, BGIOSGA004313, BGIOSGA001935, BGIOSGA020242, BGIOSGA030258, BGIOSGA004801, BGIOSGA002508, BGIOSGA028071, BGIOSGA034143, BGIOSGA014916, BGIOSGA001331, BGIOSGA005456, BGIOSGA016251, BGIOSGA005518, BGIOSGA014911,
BGIOSGA008908, BGIOSGA029207, BGIOSGA007345, BGIOSGA036188, BGIOSGA025352, BGIOSGA034909, BGIOSGA034605, BGIOSGA005494, BGIOSGA001345, BGIOSGA021256, BGIOSGA016779, BGIOSGA013815, BGIOSGA002694, BGIOSGA032695, BGIOSGA004374, BGIOSGA030223, BGIOSGA010807, BGIOSGA020332, BGIOSGA038429, BGIOSGA024125, BGIOSGA036952, BGIOSGA035665, BGIOSGA030398, BGIOSGA027132, BGIOSGA013065,
BGIOSGA018553, BGIOSGA030822, BGIOSGA010269, BGIOSGA012855, BGIOSGA025013, BGIOSGA033614, BGIOSGA040559, BGIOSGA003011, BGIOSGA015458, BGIOSGA030083, BGIOSGA003686, BGIOSGA029854, BGIOSGA032032, BGIOSGA031997, BGIOSGA038173, BGIOSGA012899, BGIOSGA018620, BGIOSGA011677, BGIOSGA010175, BGIOSGA009319, BGIOSGA004682, BGIOSGA023502, BGIOSGA033870, BGIOSGA000368, BGIOSGA014673,
BGIOSGA037746, BGIOSGA020297, BGIOSGA019793, BGIOSGA022219, BGIOSGA000926, BGIOSGA021170, BGIOSGA022411, BGIOSGA019275, BGIOSGA005666, BGIOSGA024119, BGIOSGA031064, BGIOSGA038632, BGIOSGA000298, BGIOSGA014349, BGIOSGA004558, BGIOSGA027639, BGIOSGA011106, BGIOSGA013574, BGIOSGA017271, BGIOSGA000058, BGIOSGA025636, BGIOSGA037682, BGIOSGA018994, BGIOSGA014124, BGIOSGA012830,
BGIOSGA021542, BGIOSGA024527, BGIOSGA018014, BGIOSGA014582, BGIOSGA021541, BGIOSGA030791, BGIOSGA001470, BGIOSGA022149, BGIOSGA001249, BGIOSGA031885, BGIOSGA006770, BGIOSGA011819, BGIOSGA027191, BGIOSGA010801, BGIOSGA018665, BGIOSGA030129, BGIOSGA005071, BGIOSGA011786, BGIOSGA004988, BGIOSGA019135, BGIOSGA007383, BGIOSGA014373, BGIOSGA003505, BGIOSGA016529, BGIOSGA010607,
BGIOSGA028509, BGIOSGA015233, BGIOSGA035159, BGIOSGA035796, BGIOSGA014729, BGIOSGA021779, BGIOSGA029006, BGIOSGA020652, BGIOSGA006714, BGIOSGA034487, BGIOSGA017169, BGIOSGA005185, BGIOSGA021347, BGIOSGA034883, BGIOSGA031851, BGIOSGA002015, BGIOSGA009939, BGIOSGA033571, BGIOSGA017297, BGIOSGA020278, BGIOSGA008381, BGIOSGA030330, BGIOSGA003194, BGIOSGA019039, BGIOSGA000615,
BGIOSGA009281, BGIOSGA007675, BGIOSGA009969, BGIOSGA036522, BGIOSGA035429, BGIOSGA031214, BGIOSGA006637, BGIOSGA035462, BGIOSGA011381, BGIOSGA007040, BGIOSGA024698, BGIOSGA000850, BGIOSGA009943, BGIOSGA004215, BGIOSGA005138, BGIOSGA003174, BGIOSGA018093, BGIOSGA031862, BGIOSGA030884, BGIOSGA005344, BGIOSGA020012, BGIOSGA014873, BGIOSGA019760, BGIOSGA013329, BGIOSGA005548,
BGIOSGA017330, BGIOSGA019844, BGIOSGA009301, BGIOSGA002911, BGIOSGA014109, BGIOSGA026470, BGIOSGA009488, BGIOSGA025978, BGIOSGA018711, BGIOSGA014992, BGIOSGA039137, BGIOSGA024059, BGIOSGA004082, BGIOSGA019966, BGIOSGA006095, BGIOSGA031015, BGIOSGA020437, BGIOSGA008717, BGIOSGA021915, BGIOSGA016009, BGIOSGA005669, BGIOSGA025373, BGIOSGA026914, BGIOSGA037136, BGIOSGA040000,
BGIOSGA007367, BGIOSGA000436, BGIOSGA013359, BGIOSGA028809, BGIOSGA019069, BGIOSGA014957, BGIOSGA034351, BGIOSGA011357, BGIOSGA006951, BGIOSGA006435, BGIOSGA020702, BGIOSGA000788, BGIOSGA009647, BGIOSGA039406, BGIOSGA034409, BGIOSGA037417, BGIOSGA031143, BGIOSGA033301, BGIOSGA014022, BGIOSGA030742, BGIOSGA009299, BGIOSGA035435, BGIOSGA013748, BGIOSGA000241, BGIOSGA003048
